A KEGG organism pathway
Organism: Pyrenophora tritici-repentis (Eukaryotes > Fungi > Ascomycetes > Dothideomycetes)
The steps and any description are KEGG's general ones. This genome's genes are matched to them by orthology.

[Reaction sequence 1]
1) Nitrate => Nitrite. Nitrite + NAD+ + H2O <=> Nitrate + NADH + H+ (R00794, EC 1.7.1.1, 1.7.1.2). Catalysed by nitrate reductase (NAD(P)H): PtrM4_119670 (6343217). Alternatively: Nitrite + NADP+ + H2O <=> Nitrate + NADPH + H+ (R00796, EC 1.7.1.2, 1.7.1.3). Catalysed by nitrate reductase (NAD(P)H): PtrM4_119670.
2) Nitrite => Ammonia. Ammonia + 3 NAD+ + 2 H2O <=> Nitrite + 3 NADH + 3 H+ (R00787, EC 1.7.1.4). Catalysed by nitrite reductase (NAD(P)H): PtrM4_119680 (6343218). Alternatively: Ammonia + 3 NADP+ + 2 H2O <=> Nitrite + 3 NADPH + 3 H+ (R00789, EC 1.7.1.4). Catalysed by nitrite reductase (NAD(P)H): PtrM4_119680.

[Further reactions]
  Ammonia => L-Glutamine. ATP + L-Glutamate + Ammonia <=> ADP + Orthophosphate + L-Glutamine (R00253, EC 6.3.1.2). Catalysed by glutamine synthetase: PtrM4_022330 (6339080), PtrM4_110620 (6343662).
  L-Glutamate <=> Ammonia. L-Glutamate + NAD+ + H2O <=> 2-Oxoglutarate + Ammonia + NADH + H+ (R00243, EC 1.4.1.2). Catalysed by glutamate dehydrogenase: PtrM4_001820 (6349794).
  L-Glutamate <=> Ammonia. L-Glutamate + NADP+ + H2O <=> 2-Oxoglutarate + Ammonia + NADPH + H+ (R00248, EC 1.4.1.4). Catalysed by glutamate dehydrogenase (NADP+): PtrM4_091750 (6342318).
  L-Glutamine => L-Glutamate. 2 L-Glutamate + NAD+ <=> L-Glutamine + 2-Oxoglutarate + NADH + H+ (R00093, EC 1.4.1.14). Catalysed by glutamate synthase (NADH): PtrM4_092930 (6342223).
  CO2 => HCO3-. HCO3- + H+ <=> CO2 + H2O (R10092, EC 4.2.1.1). Catalysed by carbonic anhydrase: PtrM4_019230 (6339075), PtrM4_017360 (6339496), PtrM4_005440 (6340076).
  HCO3- + Cyanate => Carbamate. Cyanate + H+ + HCO3- <=> CO2 + Carbamate (R03546, EC 4.2.1.104). Catalysed by cyanate lyase: PtrM4_084850 (6348236).
  2-Nitropropane => Nitrite. Ethylnitronate + Oxygen + Reduced FMN <=> Acetaldehyde + Nitrite + FMN + H2O (R00025, EC 1.13.12.16). Catalysed by nitronate monooxygenase: PtrM4_027130 (6339630), PtrM4_146640 (6346847).
  Nitrile => Ammonia. Nitrile + 2 H2O <=> Carboxylate + Ammonia (R00540, EC 3.5.5.1). Catalysed by nitrilase: PtrM4_019880 (6339151), PtrM4_079770 (6348868), PtrM4_144790 (6350196), PtrM4_123310 (90957214).

[Other genes on the map]
  PtrM4_128650 (6347891): MFS transporter, NNP family, nitrate/nitrite transporter [K02575]

This pathway is Nitrogen metabolism - Pyrenophora tritici-repentis.
KEGG pathway ptrr00910
Class: Metabolism > Energy metabolism

[Modules complete in this genome]
  Assimilatory nitrate reduction, nitrate => ammonia (M00531)
